# Glutathione metabolism - Bordetella bronchialis
KEGG pathway bbro00480
Organism: Bordetella bronchialis (Prokaryotes > Bacteria > Betaproteobacteria > Bordetella)
The steps and any description are KEGG's general ones. This genome's genes are matched to them by orthology.
Class: Metabolism > Metabolism of other amino acids

Glutathione biosynthesis, glutamate => glutathione (module M00118, complete in this genome):
Step 1: L-Glutamate => gamma-L-Glutamyl-L-cysteine. ATP + L-Glutamate + L-Cysteine <=> ADP + Orthophosphate + gamma-L-Glutamyl-L-cysteine (R00894, EC 6.3.2.2). Catalysed by glutamate---cysteine ligase: BAU06_23185; glutamate---cysteine ligase / carboxylate-amine ligase: BAU06_24035.
Step 2: gamma-L-Glutamyl-L-cysteine => Glutathione. ATP + gamma-L-Glutamyl-L-cysteine + Glycine <=> ADP + Orthophosphate + Glutathione (R00497, EC 6.3.2.3). Catalysed by glutathione synthase: BAU06_09620.

Further reactions:
* 5-Oxoproline => L-Glutamate. ATP + 5-Oxoproline + 2 H2O <=> ADP + Orthophosphate + L-Glutamate (R00251, EC 3.5.2.9). Catalysed by 5-oxoprolinase (ATP-hydrolysing): BAU06_14615; 5-oxoprolinase (ATP-hydrolysing) subunit A: BAU06_23475.
* Glutathione => Glutathione disulfide. Hydrogen peroxide + 2 Glutathione <=> Glutathione disulfide + 2 H2O (R00274, EC 1.11.1.9). Catalysed by glutathione peroxidase: BAU06_14740.
* Glutathione => Cys-Gly + L-Glutamate. Glutathione + H2O <=> Cys-Gly + L-Glutamate (R00494, EC 3.4.19.13). Catalysed by gamma-glutamyltranspeptidase / glutathione hydrolase: BAU06_01405, BAU06_04525, BAU06_11935, BAU06_12150, BAU06_15055, BAU06_18790, BAU06_20560.
* Cys-Gly => Glycine + L-Cysteine. Cys-Gly + H2O <=> L-Cysteine + Glycine (R00899, EC 3.4.11.1, 3.4.11.2). Catalysed by leucyl aminopeptidase: BAU06_07970; aminopeptidase N: BAU06_16740.
* Glutathione + L-Amino acid => (5-L-Glutamyl)-L-amino acid + Cys-Gly. Glutathione + L-Amino acid <=> Cys-Gly + (5-L-Glutamyl)-L-amino acid (R01262, EC 2.3.2.2). Catalysed by gamma-glutamyltranspeptidase / glutathione hydrolase: BAU06_01405, BAU06_04525, BAU06_11935, BAU06_12150, BAU06_15055, BAU06_18790, BAU06_20560.
* RX + Glutathione => R-S-Glutathione. RX + Glutathione <=> Halide + R-S-Glutathione (R03522, EC 2.5.1.18). Catalysed by glutathione S-transferase: BAU06_02380, BAU06_03300, BAU06_04515, BAU06_04925, BAU06_09580, BAU06_13505, BAU06_13615, BAU06_16665, BAU06_18365, BAU06_18435, BAU06_25340.
* R-S-Glutathione => R-S-Cysteinylglycine + L-Glutamate. R-S-Glutathione + H2O <=> R-S-Cysteinylglycine + L-Glutamate (R03916, EC 2.3.2.2). Catalysed by gamma-glutamyltranspeptidase / glutathione hydrolase: BAU06_01405, BAU06_04525, BAU06_11935, BAU06_12150, BAU06_15055, BAU06_18790, BAU06_20560.
* R-S-Cysteinylglycine => S-Substituted L-cysteine + Glycine. R-S-Cysteinylglycine + H2O <=> S-Substituted L-cysteine + Glycine (R04951, EC 3.4.11.1, 3.4.11.2). Catalysed by leucyl aminopeptidase: BAU06_07970; aminopeptidase N: BAU06_16740.
* Glutathione <=> Cys-Gly + 5-Oxoproline (R11861, EC 4.3.2.7). Catalysed by glutathione-specific gamma-glutamylcyclotransferase: BAU06_05295, BAU06_13515, BAU06_20310.
* Glutathione => Glutathione disulfide. 2 Glutathione + ROOH <=> Glutathione disulfide + H2O + ROH (R12578, EC 1.11.1.27). Catalysed by glutathione-dependent peroxiredoxin: BAU06_11145; glutaredoxin/glutathione-dependent peroxiredoxin: BAU06_21750.
* NADP+ => NADPH. Isocitrate + NADP+ <=> 2-Oxoglutarate + CO2 + NADPH + H+ (R00267, EC 1.1.1.42). Catalysed by isocitrate dehydrogenase: BAU06_01385, BAU06_19635.
* NADP+ => NADPH. 6-Phospho-D-gluconate + NADP+ <=> D-Ribulose 5-phosphate + CO2 + NADPH + H+ (R01528, EC 1.1.1.44). Catalysed by 6-phosphogluconate dehydrogenase: BAU06_20845.
* NADP+ => NADPH. beta-D-Glucose 6-phosphate + NADP+ <=> D-Glucono-1,5-lactone 6-phosphate + NADPH + H+ (R02736, EC 1.1.1.363, 1.1.1.49). Catalysed by glucose-6-phosphate 1-dehydrogenase: BAU06_20850.

Modules complete in this genome:
* Glutathione biosynthesis, glutamate => glutathione (M00118)
